Organism: Janthinobacterium tructae. Proteins placed by automatic annotation (unreviewed entries).

Other members. Genes: cobA (FJQ89_01505, A0A4Y6R8M9), cobA (FJQ89_25390, A0A4Y6RLU2)

Pathway: siroheme biosynthesis (porphyrin-containing compound metabolism) in Janthinobacterium tructae.
